Reactions with no subsystem in Lachancea fermentati (part 19 of 19)
Subsystem of ecModel_batch_curated (Yeast-Species-GEMs, ec_Lachancea_fermentati_GEM), a genome-scale metabolic model of Lachancea fermentati. It holds 3516 reactions and 670 genes.

reaction | equation | compartment | EC | gene rule | PMID
r_4331_REV: [1,4-(N-Acetyl-beta-D-glucosaminyl)]n glycanohydrolase (reversible) | N-Acetyl-D-glucosamine → chitin + H2O | cytoplasm | 3.2.1.14 | A0A1G4MEE9_LACFM or A0A1G4M9Q8_LACFM | -
r_4334: Copper-transporting ATPase (EC 3.6.3.54) (Cu(2+)-ATPase) | ATP [cytoplasm] + H2O [cytoplasm] + Cu2(+) [cytoplasm] → ADP [cytoplasm] + H+ [cytoplasm] + phosphate [cytoplasm] + Cu2(+) [Golgi] | several | 3.6.3.54 | A0A1G4MET6_LACFM | -
r_4341: glycerol 2-phosphate(2-) transport | glycerol 2-phosphate(2-) [extracellular] → glycerol 2-phosphate(2-) [cytoplasm] | several | - | - | -
r_4342: Glycerol-2-phosphate phosphohydrolase | H2O + glycerol 2-phosphate(2-) → glycerol + phosphate | cytoplasm | 3.1.3.19 | - | -
r_4341_REV: glycerol 2-phosphate(2-) transport (reversible) | glycerol 2-phosphate(2-) [cytoplasm] → glycerol 2-phosphate(2-) [extracellular] | several | - | - | -
r_4343: L-Threonine phosphate transport in via proton symport | H+ [extracellular] + O-phospho-L-threonine [extracellular] → H+ [cytoplasm] + O-phospho-L-threonine [cytoplasm] | several | - | - | -
r_4344: acid phosphatase / phosphotransferase | H2O + O-phospho-L-threonine → L-threonine + phosphate | cytoplasm | 3.1.3.- | - | -
r_4343_REV: L-Threonine phosphate transport in via proton symport (reversible) | H+ [cytoplasm] + O-phospho-L-threonine [cytoplasm] → H+ [extracellular] + O-phospho-L-threonine [extracellular] | several | - | - | -
r_4345: alkaline phosphatase | H2O + guanosine 2'-monophosphate → guanosine + phosphate | cytoplasm | 3.1.3.- | - | -
r_4346: Guanosine transport via proton symport | H+ [extracellular] + guanosine 2'-monophosphate [extracellular] → H+ [cytoplasm] + guanosine 2'-monophosphate [cytoplasm] | several | - | - | -
r_4346_REV: Guanosine transport via proton symport (reversible) | H+ [cytoplasm] + guanosine 2'-monophosphate [cytoplasm] → H+ [extracellular] + guanosine 2'-monophosphate [extracellular] | several | - | - | -
r_4347: Guanosine 3'-phosphate phosphohydrolase | H2O + 3'-GMP → guanosine + phosphate | cytoplasm | 3.1.3.6 | - | -
r_4348: Guanosine transport via proton symport(for 3'-GMP) | H+ [extracellular] + 3'-GMP [extracellular] → H+ [cytoplasm] + 3'-GMP [cytoplasm] | several | - | - | -
r_4348_REV: Guanosine transport via proton symport(for 3'-GMP) (reversible) | H+ [cytoplasm] + 3'-GMP [cytoplasm] → H+ [extracellular] + 3'-GMP [extracellular] | several | - | - | -
r_4349: 2-Phosphoglycolate transport in/out via proton symport | H+ [extracellular] + 2-phosphoglycolate [extracellular] → H+ [cytoplasm] + 2-phosphoglycolate [cytoplasm] | several | - | - | -
r_4349_REV: 2-Phosphoglycolate transport in/out via proton symport (reversible) | H+ [cytoplasm] + 2-phosphoglycolate [cytoplasm] → H+ [extracellular] + 2-phosphoglycolate [extracellular] | several | - | - | -
r_4351: alkaline phosphatase | H2O + cysteamine S-phosphate → phosphate + cysteamine | cytoplasm | 3.1.3.- | - | -
r_4353: Cysteamine:oxygen oxidoreductase | oxygen + cysteamine → H+ + hypotaurine | cytoplasm | 1.13.11.19 | - | -
r_4354: hypotaurine:NAD+ oxidoreductase | H2O + NAD + hypotaurine → H+ + NADH + taurine | cytoplasm | 1.8.1.3 | - | -
r_4480_REV: Cysteamine transport via proton antiport (reversible) | H+ [cytoplasm] + cysteamine [cytoplasm] → H+ [extracellular] + cysteamine [extracellular] | several | - | - | -
r_4480: Cysteamine transport via proton antiport | H+ [extracellular] + cysteamine [extracellular] → H+ [cytoplasm] + cysteamine [cytoplasm] | several | - | - | -
r_4352: cysteamine S-phosphate transport via proton symport | cysteamine S-phosphate [extracellular] → cysteamine S-phosphate [cytoplasm] | several | - | - | -
r_4352_REV: cysteamine S-phosphate transport via proton symport (reversible) | cysteamine S-phosphate [cytoplasm] → cysteamine S-phosphate [extracellular] | several | - | - | -
r_4357: alkaline phosphatase | H2O + uridine 2'-phosphate → phosphate + uridine | cytoplasm | 3.1.3.- | - | -
r_4358: Uridine 2'-phosphate transport in via proton symport | H+ [extracellular] + uridine 2'-phosphate [extracellular] → H+ [cytoplasm] + uridine 2'-phosphate [cytoplasm] | several | - | - | -
r_4358_REV: Uridine 2'-phosphate transport in via proton symport (reversible) | H+ [cytoplasm] + uridine 2'-phosphate [cytoplasm] → H+ [extracellular] + uridine 2'-phosphate [extracellular] | several | - | - | -
r_4359: Uridine 3'-monophosphate phosphohydrolase | H2O + 3'-UMP → phosphate + uridine | cytoplasm | 3.1.3.6 | - | -
r_4360: 3'-UMP transport in via proton symport | H+ [extracellular] + 3'-UMP [extracellular] → H+ [cytoplasm] + 3'-UMP [cytoplasm] | several | - | - | -
r_4360_REV: 3'-UMP transport in via proton symport (reversible) | H+ [cytoplasm] + 3'-UMP [cytoplasm] → H+ [extracellular] + 3'-UMP [extracellular] | several | - | - | -
r_4361: Gly-Met transport via proton symport | H+ [extracellular] + Gly-Met [extracellular] → H+ [cytoplasm] + Gly-Met [cytoplasm] | several | - | A0A1G4M6H7_LACFM or A0A1G4M815_LACFM or A0A1G4M7C3_LACFM or A0A1G4M6K4_LACFM or A0A1G4MEJ1_LACFM | -
r_4423: Gly-Met transport via proton symport | H+ [cytoplasm] + Gly-Met [cytoplasm] → H+ [vacuole] + Gly-Met [vacuole] | several | - | - | -
r_4362: dipeptidase | H2O + Gly-Met → L-methionine + L-glycine | vacuole | 3.4.13.18 | - | -
r_4423_REV: Gly-Met transport via proton symport (reversible) | H+ [vacuole] + Gly-Met [vacuole] → H+ [cytoplasm] + Gly-Met [cytoplasm] | several | - | - | -
r_4361_REV: Gly-Met transport via proton symport (reversible) | H+ [cytoplasm] + Gly-Met [cytoplasm] → H+ [extracellular] + Gly-Met [extracellular] | several | - | A0A1G4M6H7_LACFM or A0A1G4M815_LACFM or A0A1G4M7C3_LACFM or A0A1G4M6K4_LACFM or A0A1G4MEJ1_LACFM | -
r_4363: R07420 | N-phosphocreatine → phosphate + creatinine | cytoplasm | - | - | -
r_4365_REV: creatinine transport (reversible) | H+ [cytoplasm] + creatinine [cytoplasm] → H+ [extracellular] + creatinine [extracellular] | several | - | - | -
r_4365: creatinine transport | H+ [extracellular] + creatinine [extracellular] → H+ [cytoplasm] + creatinine [cytoplasm] | several | - | - | -
r_4364: N-phosphocreatine transport | H+ [extracellular] + N-phosphocreatine [extracellular] → H+ [cytoplasm] + N-phosphocreatine [cytoplasm] | several | - | - | -
r_4364_REV: N-phosphocreatine transport (reversible) | H+ [cytoplasm] + N-phosphocreatine [cytoplasm] → H+ [extracellular] + N-phosphocreatine [extracellular] | several | - | - | -
r_4368: acid phosphatase / phosphotransferase | H2O + O(4)-phospho-L-tyrosine → L-tyrosine + phosphate | cytoplasm | - | - | -
r_4369: Tripolyphosphate transport in via proton symport | H+ [extracellular] + triphosphate [extracellular] → H+ [cytoplasm] + triphosphate [cytoplasm] | several | - | - | -
r_4369_REV: Tripolyphosphate transport in via proton symport (reversible) | H+ [cytoplasm] + triphosphate [cytoplasm] → H+ [extracellular] + triphosphate [extracellular] | several | - | - | -
arm_r_4403: Triphosphate phosphohydrolase (arm) | H2O + triphosphate → pmet_r_4403 | cytoplasm | - | A0A1G4M685_LACFM or A0A1G4MFT3_LACFM | -
r_4370: alkaline phosphatase | H2O + cytidine 2'-phosphate → cytidine + phosphate | cytoplasm | 3.1.3.- | - | -
r_4371: Cytidine- 2'- Monophosphate transport in via proton symport | H+ [extracellular] + cytidine 2'-phosphate [extracellular] → H+ [cytoplasm] + cytidine 2'-phosphate [cytoplasm] | several | - | - | -
r_4371_REV: Cytidine- 2'- Monophosphate transport in via proton symport (reversible) | H+ [cytoplasm] + cytidine 2'-phosphate [cytoplasm] → H+ [extracellular] + cytidine 2'-phosphate [extracellular] | several | - | - | -
r_4372: cyclic phosphodiesterase | H2O + 2',3'-cyclic UMP → H+ + uridine 2'-phosphate | cytoplasm | 3.1.4.37 | - | -
r_4373: 2',3'-Cyclic UMP transport in via proton symport | H+ [extracellular] + 2',3'-cyclic UMP [extracellular] → H+ [cytoplasm] + 2',3'-cyclic UMP [cytoplasm] | several | - | - | -
r_4373_REV: 2',3'-Cyclic UMP transport in via proton symport (reversible) | H+ [cytoplasm] + 2',3'-cyclic UMP [cytoplasm] → H+ [extracellular] + 2',3'-cyclic UMP [extracellular] | several | - | - | -
r_4374: 3-Sulfino-L-alanine 4-carboxy-lyase | H2O + 3-sulfino-L-alanine → L-alanine + sulphite | cytoplasm | 3.13.1.- | - | -
r_4375: 3-Sulfino-L-alanine transport via proton antiport | H+ [extracellular] + 3-sulfino-L-alanine [extracellular] → H+ [cytoplasm] + 3-sulfino-L-alanine [cytoplasm] | several | - | - | -
r_4375_REV: 3-Sulfino-L-alanine transport via proton antiport (reversible) | H+ [cytoplasm] + 3-sulfino-L-alanine [cytoplasm] → H+ [extracellular] + 3-sulfino-L-alanine [extracellular] | several | - | - | -
r_4376: adenosine 3'-phosphate phosphohydrolase | H2O + 3'-AMP → adenosine + phosphate | cytoplasm | 3.1.3.6 | - | -
r_4377: 3AMP transport via diffusion (extracellular to periplasm) | 3'-AMP [extracellular] → 3'-AMP [cytoplasm] | several | - | - | -
r_4377_REV: 3AMP transport via diffusion (extracellular to periplasm) (reversible) | 3'-AMP [cytoplasm] → 3'-AMP [extracellular] | several | - | - | -
r_4378: alpha-glucosidase | H2O + 6-O-alpha-D-glucopyranosyl-D-fructofuranose → D-fructose + D-glucose | cytoplasm | 3.2.1.20 | - | -
r_4379: Palatinose transport in via proton symport | H+ [extracellular] + 6-O-alpha-D-glucopyranosyl-D-fructofuranose [extracellular] → H+ [cytoplasm] + 6-O-alpha-D-glucopyranosyl-D-fructofuranose [cytoplasm] | several | - | - | -
r_4379_REV: Palatinose transport in via proton symport (reversible) | H+ [cytoplasm] + 6-O-alpha-D-glucopyranosyl-D-fructofuranose [cytoplasm] → H+ [extracellular] + 6-O-alpha-D-glucopyranosyl-D-fructofuranose [extracellular] | several | - | - | -
r_4385: 5-Dehydro-D-gluconate transport via proton symport | H+ [extracellular] + 5-dehydro-D-gluconate [extracellular] → H+ [cytoplasm] + 5-dehydro-D-gluconate [cytoplasm] | several | - | - | -
r_4385_REV: 5-Dehydro-D-gluconate transport via proton symport (reversible) | H+ [cytoplasm] + 5-dehydro-D-gluconate [cytoplasm] → H+ [extracellular] + 5-dehydro-D-gluconate [extracellular] | several | - | - | -
r_4386: dipeptidase | H2O + Ala-Asp → L-aspartate + L-alanine | vacuole | 3.4.13.18 | - | -
r_4387: ala-L-asp-L transport via proton symport | H+ [extracellular] + Ala-Asp [extracellular] → H+ [cytoplasm] + Ala-Asp [cytoplasm] | several | - | A0A1G4M6H7_LACFM or A0A1G4M815_LACFM or A0A1G4M7C3_LACFM or A0A1G4M6K4_LACFM or A0A1G4MEJ1_LACFM | -
r_4431: ala-L-asp-L transport via proton symport | H+ [cytoplasm] + Ala-Asp [cytoplasm] → H+ [vacuole] + Ala-Asp [vacuole] | several | - | - | -
r_4431_REV: ala-L-asp-L transport via proton symport (reversible) | H+ [vacuole] + Ala-Asp [vacuole] → H+ [cytoplasm] + Ala-Asp [cytoplasm] | several | - | - | -
r_4387_REV: ala-L-asp-L transport via proton symport (reversible) | H+ [cytoplasm] + Ala-Asp [cytoplasm] → H+ [extracellular] + Ala-Asp [extracellular] | several | - | A0A1G4M6H7_LACFM or A0A1G4M815_LACFM or A0A1G4M7C3_LACFM or A0A1G4M6K4_LACFM or A0A1G4MEJ1_LACFM | -
r_4388: cyclic phosphodiesterase | H2O + 2',3'-cyclic CMP → H+ + cytidine 2'-phosphate | cytoplasm | 3.1.4.37 | - | -
r_4389: 2',3'-Cyclic CMP transport in via proton symport | H+ [extracellular] + 2',3'-cyclic CMP [extracellular] → H+ [cytoplasm] + 2',3'-cyclic CMP [cytoplasm] | several | - | - | -
r_4389_REV: 2',3'-Cyclic CMP transport in via proton symport (reversible) | H+ [cytoplasm] + 2',3'-cyclic CMP [cytoplasm] → H+ [extracellular] + 2',3'-cyclic CMP [extracellular] | several | - | - | -
r_4393: ATP:D-tagatose 6-phosphotransferase | ATP + D-tagatose → ADP + H+ + D-tagatofuranose 6-phosphate | cytoplasm | 2.7.1.101 | - | -
r_4395: D-tagatose uptake via diffusion | D-tagatose [extracellular] → D-tagatose [cytoplasm] | several | - | A0A1G4MC24_LACFM or A0A1G4MC24_LACFM or Lachancea_fermentati@Seq_2144 or Lachancea_fermentati@Seq_470 or A0A1G4MC24_LACFM or A0A1G4MBI6_LACFM | -
r_4395_REV: D-tagatose uptake via diffusion (reversible) | D-tagatose [cytoplasm] → D-tagatose [extracellular] | several | - | A0A1G4MC24_LACFM or A0A1G4MC24_LACFM or Lachancea_fermentati@Seq_2144 or Lachancea_fermentati@Seq_470 or A0A1G4MC24_LACFM or A0A1G4MBI6_LACFM | -
r_4398: Ala-Gln transport via proton symport | H+ [extracellular] + Ala-Gln [extracellular] → H+ [cytoplasm] + Ala-Gln [cytoplasm] | several | - | A0A1G4M6H7_LACFM or A0A1G4M815_LACFM or A0A1G4M7C3_LACFM or A0A1G4M6K4_LACFM or A0A1G4MEJ1_LACFM | -
r_4426: Ala-Gln transport via proton symport | H+ [cytoplasm] + Ala-Gln [cytoplasm] → H+ [vacuole] + Ala-Gln [vacuole] | several | - | - | -
r_4414: cytosol nonspecific dipeptidase | H2O + Ala-Gln → L-glutamine + L-alanine | vacuole | 3.4.13.18 | - | -
r_4426_REV: Ala-Gln transport via proton symport (reversible) | H+ [vacuole] + Ala-Gln [vacuole] → H+ [cytoplasm] + Ala-Gln [cytoplasm] | several | - | - | -
r_4398_REV: Ala-Gln transport via proton symport (reversible) | H+ [cytoplasm] + Ala-Gln [cytoplasm] → H+ [extracellular] + Ala-Gln [extracellular] | several | - | A0A1G4M6H7_LACFM or A0A1G4M815_LACFM or A0A1G4M7C3_LACFM or A0A1G4M6K4_LACFM or A0A1G4MEJ1_LACFM | -
r_4399: L-alanyl-L-glutamate transport in via proton symport | H+ [cytoplasm] + Ala-Glu [cytoplasm] → H+ [vacuole] + Ala-Glu [vacuole] | several | - | - | -
r_4409: L-alanyl-gamma-L-glutamate peptidase | H2O + Ala-Glu → L-glutamate + L-alanine | vacuole | 3.4.13.18 | - | -
r_4399_REV: L-alanyl-L-glutamate transport in via proton symport (reversible) | H+ [vacuole] + Ala-Glu [vacuole] → H+ [cytoplasm] + Ala-Glu [cytoplasm] | several | - | - | -
r_4408_REV: L-alanyl-L-glutamate transport in via proton symport (reversible) | H+ [cytoplasm] + Ala-Glu [cytoplasm] → H+ [extracellular] + Ala-Glu [extracellular] | several | - | A0A1G4M6H7_LACFM or A0A1G4M815_LACFM or A0A1G4M7C3_LACFM or A0A1G4M6K4_LACFM or A0A1G4MEJ1_LACFM | -
r_4408: L-alanyl-L-glutamate transport in via proton symport | H+ [extracellular] + Ala-Glu [extracellular] → H+ [cytoplasm] + Ala-Glu [cytoplasm] | several | - | A0A1G4M6H7_LACFM or A0A1G4M815_LACFM or A0A1G4M7C3_LACFM or A0A1G4M6K4_LACFM or A0A1G4MEJ1_LACFM | -
r_4401: Ala-Thr transport via proton symport | H+ [cytoplasm] + Ala-Thr [cytoplasm] → H+ [vacuole] + Ala-Thr [vacuole] | several | - | - | -
r_4416: Cytosol non-specific dipeptidase | H2O + Ala-Thr → L-alanine + L-threonine | vacuole | 3.4.13.18 | - | -
r_4401_REV: Ala-Thr transport via proton symport (reversible) | H+ [vacuole] + Ala-Thr [vacuole] → H+ [cytoplasm] + Ala-Thr [cytoplasm] | several | - | - | -
r_4402_REV: Ala-Thr transport via proton symport (extracellular to cytosol) (reversible) | H+ [cytoplasm] + Ala-Thr [cytoplasm] → H+ [extracellular] + Ala-Thr [extracellular] | several | - | A0A1G4M6H7_LACFM or A0A1G4M815_LACFM or A0A1G4M7C3_LACFM or A0A1G4M6K4_LACFM or A0A1G4MEJ1_LACFM | -
r_4402: Ala-Thr transport via proton symport (extracellular to cytosol) | H+ [extracellular] + Ala-Thr [extracellular] → H+ [cytoplasm] + Ala-Thr [cytoplasm] | several | - | A0A1G4M6H7_LACFM or A0A1G4M815_LACFM or A0A1G4M7C3_LACFM or A0A1G4M6K4_LACFM or A0A1G4MEJ1_LACFM | -
r_4404: Gly-Asn transport via proton symport (extracellular to cytosol) | H+ [extracellular] + Gly-Asn [extracellular] → H+ [cytoplasm] + Gly-Asn [cytoplasm] | several | - | A0A1G4M6H7_LACFM or A0A1G4M815_LACFM or A0A1G4M7C3_LACFM or A0A1G4M6K4_LACFM or A0A1G4MEJ1_LACFM | -
r_4479: Gly-Asn transport via proton symport | H+ [cytoplasm] + Gly-Asn [cytoplasm] → H+ [vacuole] + Gly-Asn [vacuole] | several | - | - | -
r_4417: Cytosol non-specific dipeptidase | H2O + Gly-Asn → L-asparagine + L-glycine | vacuole | 3.4.13.18 | - | -
r_4479_REV: Gly-Asn transport via proton symport (reversible) | H+ [vacuole] + Gly-Asn [vacuole] → H+ [cytoplasm] + Gly-Asn [cytoplasm] | several | - | - | -
r_4404_REV: Gly-Asn transport via proton symport (extracellular to cytosol) (reversible) | H+ [cytoplasm] + Gly-Asn [cytoplasm] → H+ [extracellular] + Gly-Asn [extracellular] | several | - | A0A1G4M6H7_LACFM or A0A1G4M815_LACFM or A0A1G4M7C3_LACFM or A0A1G4M6K4_LACFM or A0A1G4MEJ1_LACFM | -
r_4405: glycerol 1-phosphate transport | glycerol 1-phosphate [extracellular] → glycerol 1-phosphate [cytoplasm] | several | - | - | -
r_4435: glycerol-1-phosphate phosphohydrolase | H2O + glycerol 1-phosphate → glycerol + phosphate | cytoplasm | - | A0A1G4M6M9_LACFM or A0A1G4M7S9_LACFM | -
r_4405_REV: glycerol 1-phosphate transport (reversible) | glycerol 1-phosphate [cytoplasm] → glycerol 1-phosphate [extracellular] | several | - | - | -
r_4411: L-cysteate bisulfite-lyase (deaminating) | H2O + L-cysteate → ammonium + pyruvate + sulphite | cytoplasm | 4.4.1.25 | - | -
r_4412: cyclic phosphodiesterase | H2O + 2',3'-cyclic GMP → H+ + guanosine 2'-monophosphate | cytoplasm | 3.1.4.37 | - | -
r_4413: deoxynucleotide 3'-phosphatase | H2O + thymidine 3'-monophosphate → phosphate + thymidine | cytoplasm | 3.1.3.34 | - | -
r_4415: Cytosol non-specific dipeptidase | H2O + Ala-His → L-histidine + L-alanine | vacuole | 3.4.13.18 | - | -
r_4418: Cytosol non-specific dipeptidase | H2O + Gly-Gln → L-glutamine + L-glycine | vacuole | 3.4.13.18 | - | -
r_4419: L-Cysteate transport via proton symport | H+ [extracellular] + L-cysteate [extracellular] → H+ [cytoplasm] + L-cysteate [cytoplasm] | several | - | - | -
r_4419_REV: L-Cysteate transport via proton symport (reversible) | H+ [cytoplasm] + L-cysteate [cytoplasm] → H+ [extracellular] + L-cysteate [extracellular] | several | - | - | -
r_4421: 2-Hydroxyethanesulfonate transport via proton symport | H+ [extracellular] + 2-hydroxyethane-1-sulfonate [extracellular] → H+ [cytoplasm] + 2-hydroxyethane-1-sulfonate [cytoplasm] | several | - | - | -
r_4421_REV: 2-Hydroxyethanesulfonate transport via proton symport (reversible) | H+ [cytoplasm] + 2-hydroxyethane-1-sulfonate [cytoplasm] → H+ [extracellular] + 2-hydroxyethane-1-sulfonate [extracellular] | several | - | - | -
r_4424: Gly-Gln transport via proton symport | H+ [extracellular] + Gly-Gln [extracellular] → H+ [cytoplasm] + Gly-Gln [cytoplasm] | several | - | A0A1G4M6H7_LACFM or A0A1G4M815_LACFM or A0A1G4M7C3_LACFM or A0A1G4M6K4_LACFM or A0A1G4MEJ1_LACFM | -
r_4425: Gly-Gln transport via proton symport | H+ [cytoplasm] + Gly-Gln [cytoplasm] → H+ [vacuole] + Gly-Gln [vacuole] | several | - | - | -
r_4425_REV: Gly-Gln transport via proton symport (reversible) | H+ [vacuole] + Gly-Gln [vacuole] → H+ [cytoplasm] + Gly-Gln [cytoplasm] | several | - | - | -
r_4424_REV: Gly-Gln transport via proton symport (reversible) | H+ [cytoplasm] + Gly-Gln [cytoplasm] → H+ [extracellular] + Gly-Gln [extracellular] | several | - | A0A1G4M6H7_LACFM or A0A1G4M815_LACFM or A0A1G4M7C3_LACFM or A0A1G4M6K4_LACFM or A0A1G4MEJ1_LACFM | -
r_4428: Phosphotyrosine transport via proton symport | H+ [extracellular] + O(4)-phospho-L-tyrosine [extracellular] → H+ [cytoplasm] + O(4)-phospho-L-tyrosine [cytoplasm] | several | - | - | -
r_4428_REV: Phosphotyrosine transport via proton symport (reversible) | H+ [cytoplasm] + O(4)-phospho-L-tyrosine [cytoplasm] → H+ [extracellular] + O(4)-phospho-L-tyrosine [extracellular] | several | - | - | -
r_4429: Ala-His transport via proton symport | H+ [extracellular] + Ala-His [extracellular] → H+ [cytoplasm] + Ala-His [cytoplasm] | several | - | A0A1G4M6H7_LACFM or A0A1G4M815_LACFM or A0A1G4M7C3_LACFM or A0A1G4M6K4_LACFM or A0A1G4MEJ1_LACFM | -
r_4430: Ala-His transport via proton symport | H+ [cytoplasm] + Ala-His [cytoplasm] → H+ [vacuole] + Ala-His [vacuole] | several | - | - | -
r_4430_REV: Ala-His transport via proton symport (reversible) | H+ [vacuole] + Ala-His [vacuole] → H+ [cytoplasm] + Ala-His [cytoplasm] | several | - | - | -
r_4429_REV: Ala-His transport via proton symport (reversible) | H+ [cytoplasm] + Ala-His [cytoplasm] → H+ [extracellular] + Ala-His [extracellular] | several | - | A0A1G4M6H7_LACFM or A0A1G4M815_LACFM or A0A1G4M7C3_LACFM or A0A1G4M6K4_LACFM or A0A1G4MEJ1_LACFM | -
r_4433: thymidine 3-monophosphate transport | thymidine 3'-monophosphate [extracellular] → thymidine 3'-monophosphate [cytoplasm] | several | - | - | -
r_4433_REV: thymidine 3-monophosphate transport (reversible) | thymidine 3'-monophosphate [cytoplasm] → thymidine 3'-monophosphate [extracellular] | several | - | - | -
r_4434: thymidine 5-monophosphate transport | thymidine 5'-monophosphate [extracellular] → thymidine 5'-monophosphate [cytoplasm] | several | - | - | -
r_4436: nucleotide-specific phosphatase (thymidine 5'-monophosphate) | H2O + thymidine 5'-monophosphate → phosphate + thymidine | cytoplasm | - | - | -
r_4434_REV: thymidine 5-monophosphate transport (reversible) | thymidine 5'-monophosphate [cytoplasm] → thymidine 5'-monophosphate [extracellular] | several | - | - | -
r_4437: Gly-Glu transport via proton symport (extracellular to cytosol) | H+ [extracellular] + Gly-Glu [extracellular] → H+ [cytoplasm] + Gly-Glu [cytoplasm] | several | - | A0A1G4M6H7_LACFM or A0A1G4M815_LACFM or A0A1G4M7C3_LACFM or A0A1G4M6K4_LACFM or A0A1G4MEJ1_LACFM | -
r_4438: Gly-Glu transport via proton symport (cytosol to vacuole) | H+ [cytoplasm] + Gly-Glu [cytoplasm] → H+ [vacuole] + Gly-Glu [vacuole] | several | - | - | -
r_4439: cytosol nonspecific dipeptidase | H2O + Gly-Glu → L-glutamate + L-glycine | vacuole | 3.4.13.18 | - | -
r_4438_REV: Gly-Glu transport via proton symport (cytosol to vacuole) (reversible) | H+ [vacuole] + Gly-Glu [vacuole] → H+ [cytoplasm] + Gly-Glu [cytoplasm] | several | - | - | -
r_4437_REV: Gly-Glu transport via proton symport (extracellular to cytosol) (reversible) | H+ [cytoplasm] + Gly-Glu [cytoplasm] → H+ [extracellular] + Gly-Glu [extracellular] | several | - | A0A1G4M6H7_LACFM or A0A1G4M815_LACFM or A0A1G4M7C3_LACFM or A0A1G4M6K4_LACFM or A0A1G4MEJ1_LACFM | -
r_4443: 23cGMP transport via diffusion (extracellular to periplasm) | 2',3'-cyclic GMP [extracellular] → 2',3'-cyclic GMP [cytoplasm] | several | - | - | -
r_4443_REV: 23cGMP transport via diffusion (extracellular to periplasm) (reversible) | 2',3'-cyclic GMP [cytoplasm] → 2',3'-cyclic GMP [extracellular] | several | - | - | -
r_4444: D-Glycerate 2-phosphate transport in/out via proton symport | H+ [extracellular] + 2-phospho-D-glyceric acid [extracellular] → 2-phospho-D-glyceric acid [cytoplasm] + H+ [cytoplasm] | several | - | - | -
r_4444_REV: D-Glycerate 2-phosphate transport in/out via proton symport (reversible) | 2-phospho-D-glyceric acid [cytoplasm] + H+ [cytoplasm] → H+ [extracellular] + 2-phospho-D-glyceric acid [extracellular] | several | - | - | -
r_4445: 3-Phospho-D-glycerate transport in/out via proton symport | H+ [extracellular] + 3-phosphonato-D-glycerate(3-) [extracellular] → 3-phosphonato-D-glycerate(3-) [cytoplasm] + H+ [cytoplasm] | several | - | - | -
r_4445_REV: 3-Phospho-D-glycerate transport in/out via proton symport (reversible) | 3-phosphonato-D-glycerate(3-) [cytoplasm] + H+ [cytoplasm] → H+ [extracellular] + 3-phosphonato-D-glycerate(3-) [extracellular] | several | - | - | -
r_4446: D-glucose 1-phosphate transport via diffusion | D-glucose 1-phosphate [extracellular] → D-glucose 1-phosphate [cytoplasm] | several | - | - | -
r_4446_REV: D-glucose 1-phosphate transport via diffusion (reversible) | D-glucose 1-phosphate [cytoplasm] → D-glucose 1-phosphate [extracellular] | several | - | - | -
r_4447: carbamoyl phosphate nuclear transport via diffusion | carbamoyl phosphate [extracellular] → carbamoyl phosphate [cytoplasm] | several | - | - | -
r_4447_REV: carbamoyl phosphate nuclear transport via diffusion (reversible) | carbamoyl phosphate [cytoplasm] → carbamoyl phosphate [extracellular] | several | - | - | -
r_4450: O-Phospho-L-serine transport in via proton symport | H+ [extracellular] + 3-phospho-serine [extracellular] → 3-phospho-serine [cytoplasm] + H+ [cytoplasm] | several | - | - | -
r_4450_REV: O-Phospho-L-serine transport in via proton symport (reversible) | 3-phospho-serine [cytoplasm] + H+ [cytoplasm] → H+ [extracellular] + 3-phospho-serine [extracellular] | several | - | - | -
r_4459: MAN1P transport in/out via proton symport | H+ [extracellular] + D-mannose 1-phosphate [extracellular] → D-mannose 1-phosphate [cytoplasm] + H+ [cytoplasm] | several | - | - | -
r_4459_REV: MAN1P transport in/out via proton symport (reversible) | D-mannose 1-phosphate [cytoplasm] + H+ [cytoplasm] → H+ [extracellular] + D-mannose 1-phosphate [extracellular] | several | - | - | -
r_4461: Choline phosphate intracellular transport | choline phosphate [extracellular] → choline phosphate [cytoplasm] | several | - | - | -
r_4461_REV: Choline phosphate intracellular transport (reversible) | choline phosphate [cytoplasm] → choline phosphate [extracellular] | several | - | - | -
r_4464: 23cAMP transport via diffusion (extracellular to periplasm) | 2',3'-cyclic AMP [extracellular] → 2',3'-cyclic AMP [cytoplasm] | several | - | - | -
r_4464_REV: 23cAMP transport via diffusion (extracellular to periplasm) (reversible) | 2',3'-cyclic AMP [cytoplasm] → 2',3'-cyclic AMP [extracellular] | several | - | - | -
r_4467: D-glucosamine transport via diffusion (extracellular to periplasm) | D-Glucosamine [extracellular] → D-Glucosamine [cytoplasm] | several | - | - | -
r_4467_REV: D-glucosamine transport via diffusion (extracellular to periplasm) (reversible) | D-Glucosamine [cytoplasm] → D-Glucosamine [extracellular] | several | - | - | -
r_4468: 2-deoxy-D-ribose transport | 2-deoxy-D-ribose [extracellular] → 2-deoxy-D-ribose [cytoplasm] | several | - | A0A1G4MC24_LACFM or A0A1G4MC24_LACFM or Lachancea_fermentati@Seq_2144 or Lachancea_fermentati@Seq_470 or A0A1G4MC24_LACFM or A0A1G4MBI6_LACFM | -
r_4468_REV: 2-deoxy-D-ribose transport (reversible) | 2-deoxy-D-ribose [cytoplasm] → 2-deoxy-D-ribose [extracellular] | several | - | A0A1G4MC24_LACFM or A0A1G4MC24_LACFM or Lachancea_fermentati@Seq_2144 or Lachancea_fermentati@Seq_470 or A0A1G4MC24_LACFM or A0A1G4MBI6_LACFM | -
r_4469: L-Citrulline transport in via proton symport | H+ [extracellular] + L-citrulline [extracellular] → H+ [cytoplasm] + L-citrulline [cytoplasm] | several | - | A0A1G4M8R7_LACFM or A0A1G4MGP2_LACFM or A0A1G4MCW1_LACFM or A0A1G4MHF7_LACFM or A0A1G4M725_LACFM | -
r_4469_REV: L-Citrulline transport in via proton symport (reversible) | H+ [cytoplasm] + L-citrulline [cytoplasm] → H+ [extracellular] + L-citrulline [extracellular] | several | - | A0A1G4M8R7_LACFM or A0A1G4MGP2_LACFM or A0A1G4MCW1_LACFM or A0A1G4MHF7_LACFM or A0A1G4M725_LACFM | -
r_4470: Dihydroxyacetone transport via facilitated diffusion | glycerone [extracellular] → glycerone [cytoplasm] | several | - | - | -
r_4470_REV: Dihydroxyacetone transport via facilitated diffusion (reversible) | glycerone [cytoplasm] → glycerone [extracellular] | several | - | - | -
r_4475: N-acetyl-L-glutamate transport | N-acetyl-L-glutamate [extracellular] → N-acetyl-L-glutamate [cytoplasm] | several | - | - | -
r_4476: N-acetyl-L-glutamate transport | N-acetyl-L-glutamate [cytoplasm] → N-acetyl-L-glutamate [mitochondrion] | several | - | - | -
r_4476_REV: N-acetyl-L-glutamate transport (reversible) | N-acetyl-L-glutamate [mitochondrion] → N-acetyl-L-glutamate [cytoplasm] | several | - | - | -
r_4475_REV: N-acetyl-L-glutamate transport (reversible) | N-acetyl-L-glutamate [cytoplasm] → N-acetyl-L-glutamate [extracellular] | several | - | - | -
r_4477: Lipoamide transport via proton symport | H+ [extracellular] + lipoamide [extracellular] → H+ [cytoplasm] + lipoamide [cytoplasm] | several | - | - | -
r_4477_REV: Lipoamide transport via proton symport (reversible) | H+ [cytoplasm] + lipoamide [cytoplasm] → H+ [extracellular] + lipoamide [extracellular] | several | - | - | -
r_4478: L-methionine S-oxide transport via diffusion (extracellular) | L-Methionine S-oxide [extracellular] → L-Methionine S-oxide [cytoplasm] | several | - | - | -
r_4478_REV: L-methionine S-oxide transport via diffusion (extracellular) (reversible) | L-Methionine S-oxide [cytoplasm] → L-Methionine S-oxide [extracellular] | several | - | - | -
r_4493: Acetoacetate transport via diffusion | acetoacetate [extracellular] → acetoacetate [cytoplasm] | several | - | A0A1G4MJG5_LACFM or A0A1G4MDT6_LACFM | -
r_4493_REV: Acetoacetate transport via diffusion (reversible) | acetoacetate [cytoplasm] → acetoacetate [extracellular] | several | - | A0A1G4MJG5_LACFM or A0A1G4MDT6_LACFM | -
r_4583: palmitoyl-CoA hydrolase | H2O + trans-2,cis-9-octadecadienoyl-CoA → CoA + H+ + (9Z,12Z)-octadecadienoate | cytoplasm | 3.1.2.-, 3.1.2.2 | - | -
r_4584: long-chain-fatty-acid---CoA ligase | ATP + CoA + (9Z,12Z)-octadecadienoate → AMP + diphosphate + trans-2,cis-9-octadecadienoyl-CoA | cytoplasm | 6.2.1.3 | - | -
r_4587: Ca(2+) transport | H+ [extracellular] + Ca(2+) [extracellular] → H+ [cytoplasm] + Ca(2+) [cytoplasm] | several | - | A0A1G4MJ21_LACFM | -
r_4587_REV: Ca(2+) transport (reversible) | H+ [cytoplasm] + Ca(2+) [cytoplasm] → H+ [extracellular] + Ca(2+) [extracellular] | several | - | A0A1G4MJ21_LACFM | -
r_4589: Cu2(+) transport | H+ [extracellular] + Cu2(+) [extracellular] → H+ [cytoplasm] + Cu2(+) [cytoplasm] | several | - | A0A1G4MJ21_LACFM | -
r_4589_REV: Cu2(+) transport (reversible) | H+ [cytoplasm] + Cu2(+) [cytoplasm] → H+ [extracellular] + Cu2(+) [extracellular] | several | - | A0A1G4MJ21_LACFM | -
r_4601: 3-(4-hydroxyphenyl)pyruvate transport | 3-(4-hydroxyphenyl)pyruvate [cytoplasm] + H+ [cytoplasm] → 3-(4-hydroxyphenyl)pyruvate [peroxisome] + H+ [peroxisome] | several | - | - | -
r_4601_REV: 3-(4-hydroxyphenyl)pyruvate transport (reversible) | 3-(4-hydroxyphenyl)pyruvate [peroxisome] + H+ [peroxisome] → 3-(4-hydroxyphenyl)pyruvate [cytoplasm] + H+ [cytoplasm] | several | - | - | -
r_5045: cellobiose glucohydrolase | H2O + beta-cellobiose → 2 beta-D-Glucose | cytoplasm | 1.3.1.21 | A0A1G4MCR0_LACFM | -
r_5045_REV: cellobiose glucohydrolase (reversible) | 2 beta-D-Glucose → H2O + beta-cellobiose | cytoplasm | 1.3.1.21 | A0A1G4MCR0_LACFM | -
r_5222: MNXR96760 | beta-cellobiose [cytoplasm] → beta-cellobiose [extracellular] | several | - | - | -
r_5222_REV: MNXR96760 (reversible) | beta-cellobiose [extracellular] → beta-cellobiose [cytoplasm] | several | - | - | -
r_5057: DH:phylloquinone oxidoreductase | H+ + NADH + phylloquinone → NAD + phylloquinol | cytoplasm | 1.14.14.1 | A0A1G4ML55_LACFM | -
r_5057_REV: DH:phylloquinone oxidoreductase (reversible) | NAD + phylloquinol → H+ + NADH + phylloquinone | cytoplasm | 1.14.14.1 | A0A1G4ML55_LACFM | -
r_5082: "(1R,2S)-naphthalene 1,2-oxide hydrolase" | H2O + (1R,2S)-naphthalene 1,2-oxide → 1,2-dihydronaphthalene-1,2-diol | cytoplasm | 1.1.1.157 | A0A1G4M6Z1_LACFM or A0A1G4M9R6_LACFM | -
r_5082_REV: "(1R,2S)-naphthalene 1,2-oxide hydrolase" (reversible) | 1,2-dihydronaphthalene-1,2-diol → H2O + (1R,2S)-naphthalene 1,2-oxide | cytoplasm | 1.1.1.157 | A0A1G4M6Z1_LACFM or A0A1G4M9R6_LACFM | -
r_5083_REV: "(1S,2R)-naphthalene 1,2-oxide hydrolase" (reversible) | 1,2-dihydronaphthalene-1,2-diol → H2O + (1S,2R)-Naphthalene 1,2-oxide | cytoplasm | 3.3.2.9 | A0A1G4M6Z1_LACFM or A0A1G4M9R6_LACFM | -
r_5083: "(1S,2R)-naphthalene 1,2-oxide hydrolase" | H2O + (1S,2R)-Naphthalene 1,2-oxide → 1,2-dihydronaphthalene-1,2-diol | cytoplasm | 3.3.2.9 | A0A1G4M6Z1_LACFM or A0A1G4M9R6_LACFM | -
r_5084: "benzo[a]pyrene-7,8-oxide hydrolase" | H2O + Benzo[a]pyrene-7,8-oxide → Benzo[a]pyrene-7,8-diol | cytoplasm | 3.3.2.9 | A0A1G4M6Z1_LACFM or A0A1G4M9R6_LACFM | -
r_5084_REV: "benzo[a]pyrene-7,8-oxide hydrolase" (reversible) | Benzo[a]pyrene-7,8-diol → H2O + Benzo[a]pyrene-7,8-oxide | cytoplasm | 3.3.2.9 | A0A1G4M6Z1_LACFM or A0A1G4M9R6_LACFM | -
r_5085: microsomal epoxide hydrolase | H2O + 1a,11b-Dihydro-4,9-dimethylbenz[a]anthra[3,4-b]oxirene → trans-3,4-Dihydro-3,4-dihydroxy-7,12-dimethylbenz[a]anthracene | cytoplasm | 3.3.2.9 | A0A1G4M6Z1_LACFM or A0A1G4M9R6_LACFM | -
r_5085_REV: microsomal epoxide hydrolase (reversible) | trans-3,4-Dihydro-3,4-dihydroxy-7,12-dimethylbenz[a]anthracene → H2O + 1a,11b-Dihydro-4,9-dimethylbenz[a]anthra[3,4-b]oxirene | cytoplasm | 3.3.2.9 | A0A1G4M6Z1_LACFM or A0A1G4M9R6_LACFM | -
r_5198: MNXR121148 | H+ + NADH + D-erythrulose → NAD + erythritol | cytoplasm | - | A0A1G4ME45_LACFM or A0A1G4MIQ7_LACFM | -
r_5201: TRANS-RXNAVI-26524.ce.brachyexp.ERYTHRITOL_ERYTHRITOL | H+ [cytoplasm] + erythritol [cytoplasm] → H+ [extracellular] + erythritol [extracellular] | several | - | - | -
r_5201_REV: TRANS-RXNAVI-26524.ce.brachyexp.ERYTHRITOL_ERYTHRITOL (reversible) | H+ [extracellular] + erythritol [extracellular] → H+ [cytoplasm] + erythritol [cytoplasm] | several | - | - | -
r_5198_REV: MNXR121148 (reversible) | NAD + erythritol → H+ + NADH + D-erythrulose | cytoplasm | - | A0A1G4ME45_LACFM or A0A1G4MIQ7_LACFM | -
r_5199: ATP:D-erythrulose 4-phosphotransferase | ATP + D-erythrulose → ADP + H+ + D-erythrulose 4-phosphate | cytoplasm | 2.7.1.210 | A0A1G4M6C9_LACFM | -
r_5203: MNXR118188 | H+ + NADPH + oxygen + ethylamine → acetaldehyde + ammonium + H2O + NADP(+) | cytoplasm | - | - | -
r_5204: Ethylamine transport in via proton symport | H+ [cytoplasm] + ethylamine [cytoplasm] → H+ [extracellular] + ethylamine [extracellular] | several | - | - | -
r_5204_REV: Ethylamine transport in via proton symport (reversible) | H+ [extracellular] + ethylamine [extracellular] → H+ [cytoplasm] + ethylamine [cytoplasm] | several | - | - | -
r_5208: nitrate transport via diffusion (extracellular to periplasm) | nitrate [cytoplasm] → nitrate [extracellular] | several | - | - | -
r_5208_REV: nitrate transport via diffusion (extracellular to periplasm) (reversible) | nitrate [extracellular] → nitrate [cytoplasm] | several | - | - | -
r_5221: Propane-1,2-diol transport via proton symport | H+ [cytoplasm] + propane-1,2-diol [cytoplasm] → H+ [extracellular] + propane-1,2-diol [extracellular] | several | - | - | -
r_5221_REV: Propane-1,2-diol transport via proton symport (reversible) | H+ [extracellular] + propane-1,2-diol [extracellular] → H+ [cytoplasm] + propane-1,2-diol [cytoplasm] | several | - | - | -
r_5224: TRANS-RXN-24.cp | H+ [cytoplasm] + lactose [cytoplasm] → H+ [extracellular] + lactose [extracellular] | several | - | - | -
r_5224_REV: TRANS-RXN-24.cp (reversible) | H+ [extracellular] + lactose [extracellular] → H+ [cytoplasm] + lactose [cytoplasm] | several | - | - | -
r_5225: D-gluconate:NADP+ 2-oxidoreductase | H+ + NADPH + 2-dehydro-D-gluconate → NADP(+) + D-gluconate | cytoplasm | 1.1.1.215 | - | -
r_5226: 2-ketogluconate transporter | H+ [cytoplasm] + 2-dehydro-D-gluconate [cytoplasm] → H+ [extracellular] + 2-dehydro-D-gluconate [extracellular] | several | - | - | -
r_5226_REV: 2-ketogluconate transporter (reversible) | H+ [extracellular] + 2-dehydro-D-gluconate [extracellular] → H+ [cytoplasm] + 2-dehydro-D-gluconate [cytoplasm] | several | - | - | -
r_4983: MNXR117337 | NAD + galactitol → H+ + NADH + L-xylo-3-hexulose | cytoplasm | 1.1.1.12 | A0A1G4M799_LACFM | -
r_4983_REV: MNXR117337 (reversible) | H+ + NADH + L-xylo-3-hexulose → NAD + galactitol | cytoplasm | 1.1.1.12 | A0A1G4M799_LACFM | -